# Vibrio cholerae infection - Stenotrophomonas sp. KCTC 12332
KEGG pathway stek05110
Organism: Stenotrophomonas sp. KCTC 12332 (Prokaryotes > Bacteria > other Gammaproteobacteria > Stenotrophomonas)
The steps and any description are KEGG's general ones. This genome's genes are matched to them by orthology.
Class: Human Diseases > Infectious disease: bacterial

## Genes
AXG53_08390: zonular occludens toxin [K10954]
